One subsystem of EMBL GEMs Herbaspirillum autotrophicum IAM 14942, a genome-scale metabolic model of Herbaspirillum autotrophicum IAM 14942: 175 reactions and 25 genes (part 1 of 2).
The model file names no subsystems; reactions are grouped by the subsystem or pathway that their identifiers have in BiGG, VMH, KEGG or MetaCyc, so a group may be only a fragment of its pathway.

1. Acyl-(acyl carrier protein):phosphate acyltransferase (C12:0)
   Dodecanoyl-ACP (n-C12:0ACP) + H+ + Phosphate -> Acyl carrier protein + Dodecanoly-phosphate (n-C12:0)  (cytosol)
   Genes: WP_050465475.1 or (WP_007881445.1 and WP_050465475.1)

2. Acyl-phosphate:glycerol-3-phosphate acyltransferase (C12:0)
   Dodecanoly-phosphate (n-C12:0) + Glycerol 3-phosphate -> 1-dodecanoyl-sn-glycerol 3-phosphate + H+ + Phosphate  (cytosol)
   Genes: WP_050462395.1

3. 1-tetradecanoyl-sn-glycerol 3-phosphate O-acyltransferase (n-C12:0), EC 2.3.1.51
   1-dodecanoyl-sn-glycerol 3-phosphate + Dodecanoyl-ACP (n-C12:0ACP) -> Acyl carrier protein + 1,2-didodecanoyl-sn-glycerol 3-phosphate  (cytosol)
   Genes: WP_050462444.1 or WP_050463164.1

4. CDP-diacylglycerol synthetase (n-C12:0), EC 2.7.7.41
   CTP + H+ + 1,2-didodecanoyl-sn-glycerol 3-phosphate -> CDP-1,2-didodecanoylglycerol + Diphosphate  (cytosol)
   Genes: WP_050462714.1

5. CDP-Diacylglycerol pyrophostatase (n-C12:0), EC 3.6.1.26
   CDP-1,2-didodecanoylglycerol + H2O -> CMP + 2 H+ + 1,2-didodecanoyl-sn-glycerol 3-phosphate  (cytosol)
   Genes: WP_083438865.1

6. Phosphatidylglycerol synthase (n-C12:0), EC 2.7.8.5
   CDP-1,2-didodecanoylglycerol + Glycerol 3-phosphate -> CMP + H+ + Phosphatidylglycerophosphate (didodecanoyl, n-C12:0)  (cytosol)
   Genes: WP_050465457.1 or WP_050465610.1

7. Phosphatidylglycerol phosphate phosphatase (n-C14:0), EC 3.1.3.27
   H2O + Phosphatidylglycerophosphate (didodecanoyl, n-C12:0) -> Phosphatidylglycerol (didodecanoyl, n-C12:0) + Phosphate  (cytosol)
   Genes: WP_050465929.1

8. Phosphatidylserine syntase (n-C12:0), EC 2.7.8.8
   CDP-1,2-didodecanoylglycerol + L-Serine -> CMP + H+ + Phosphatidylserine (didodecanoyl, n-C12:0)  (cytosol)
   Genes: WP_050465406.1

9. Phosphatidylserine decarboxylase (n-C12:0), EC 4.1.1.65
   H+ + Phosphatidylserine (didodecanoyl, n-C12:0) -> CO2 + Phosphatidylethanolamine (didodecanoyl, n-C12:0)  (cytosol)
   Genes: WP_050465407.1

10. Acyl-(acyl carrier protein):phosphate acyltransferase (C14:0)
   H+ + Myristoyl-ACP (n-C14:0ACP) + Phosphate -> Acyl carrier protein + Tetradecanoyl-phosphate (n-C14:0)  (cytosol)
   Genes: WP_050465475.1 or (WP_007881445.1 and WP_050465475.1)

11. Acyl-phosphate:glycerol-3-phosphate acyltransferase (C14:0)
   Glycerol 3-phosphate + Tetradecanoyl-phosphate (n-C14:0) -> 1-tetradecanoyl-sn-glycerol 3-phosphate + H+ + Phosphate  (cytosol)
   Genes: WP_050462395.1

12. 1-tetradecanoyl-sn-glycerol 3-phosphate O-acyltransferase (n-C14:0), EC 2.3.1.51
   1-tetradecanoyl-sn-glycerol 3-phosphate + Myristoyl-ACP (n-C14:0ACP) -> Acyl carrier protein + 1,2-ditetradecanoyl-sn-glycerol 3-phosphate  (cytosol)
   Genes: WP_050462444.1 or WP_050463164.1

13. CDP-diacylglycerol synthetase (n-C14:0), EC 2.7.7.41
   CTP + H+ + 1,2-ditetradecanoyl-sn-glycerol 3-phosphate -> CDP-1,2-ditetradecanoylglycerol + Diphosphate  (cytosol)
   Genes: WP_050462714.1

14. CDP-Diacylglycerol pyrophostatase (n-C14:0), EC 3.6.1.26
   CDP-1,2-ditetradecanoylglycerol + H2O -> CMP + 2 H+ + 1,2-ditetradecanoyl-sn-glycerol 3-phosphate  (cytosol)
   Genes: WP_083438865.1

15. Phosphatidylglycerol synthase (n-C14:0)
   CDP-1,2-ditetradecanoylglycerol + Glycerol 3-phosphate -> CMP + H+ + Phosphatidylglycerophosphate (ditetradecanoyl, n-C14:0)  (cytosol)
   Genes: WP_050465457.1 or WP_050465610.1

16. Phosphatidylglycerol phosphate phosphatase (n-C14:0)
   H2O + Phosphatidylglycerophosphate (ditetradecanoyl, n-C14:0) -> Phosphatidylglycerol (ditetradecanoyl, n-C14:0) + Phosphate  (cytosol)
   Genes: WP_050465929.1

17. Phosphatidylserine syntase (n-C14:0)
   CDP-1,2-ditetradecanoylglycerol + L-Serine -> CMP + H+ + Phosphatidylserine (ditetradecanoyl, n-C14:0)  (cytosol)

18. Phosphatidylserine decarboxylase (n-C14:0)
   H+ + Phosphatidylserine (ditetradecanoyl, n-C14:0) -> CO2 + Phosphatidylethanolamine (ditetradecanoyl, n-C14:0)  (cytosol)
   Genes: WP_050465407.1

19. Acyl-(acyl carrier protein):phosphate acyltransferase (C14:1)
   H+ + Phosphate + Cis-tetradec-7-enoyl-[acyl-carrier protein] (n-C14:1) -> Acyl carrier protein + Tetradecanoyl-phosphate (n-C14:1)  (cytosol)
   Genes: WP_050465475.1 or (WP_007881445.1 and WP_050465475.1)

20. Acyl-phosphate:glycerol-3-phosphate acyltransferase (C14:1)
   Glycerol 3-phosphate + Tetradecanoyl-phosphate (n-C14:1) -> 1-tetradec-7-enoyl-sn-glycerol 3-phosphate + H+ + Phosphate  (cytosol)
   Genes: WP_050462395.1

21. 1-tetradec-7-enoyl-sn-glycerol 3-phosphate O-acyltransferase (n-C14:1), EC 2.3.1.51
   1-tetradec-7-enoyl-sn-glycerol 3-phosphate + Cis-tetradec-7-enoyl-[acyl-carrier protein] (n-C14:1) -> Acyl carrier protein + 1,2-ditetradec-7-enoyl-sn-glycerol 3-phosphate  (cytosol)
   Genes: WP_050463164.1

22. CDP-diacylglycerol synthetase (n-C14:1), EC 2.7.7.41
   CTP + H+ + 1,2-ditetradec-7-enoyl-sn-glycerol 3-phosphate -> CDP-1,2-ditetradec-7-enoylglycerol + Diphosphate  (cytosol)
   Genes: WP_050462714.1

23. CDP-Diacylglycerol pyrophostatase (n-C14:1), EC 3.6.1.26
   CDP-1,2-ditetradec-7-enoylglycerol + H2O -> CMP + 2 H+ + 1,2-ditetradec-7-enoyl-sn-glycerol 3-phosphate  (cytosol)
   Genes: WP_083438865.1

24. Phosphatidylglycerol synthase (n-C14:1)
   CDP-1,2-ditetradec-7-enoylglycerol + Glycerol 3-phosphate -> CMP + H+ + Phosphatidylglycerophosphate (ditetradec-7-enoyl, n-C14:1)  (cytosol)
   Genes: WP_050465457.1 or WP_050465610.1

25. Phosphatidylglycerol phosphate phosphatase (n-C14:1)
   H2O + Phosphatidylglycerophosphate (ditetradec-7-enoyl, n-C14:1) -> Phosphatidylglycerol (ditetradec-7-enoyl, n-C14:1) + Phosphate  (cytosol)
   Genes: WP_050465929.1

26. Phosphatidylserine syntase (n-C14:1)
   CDP-1,2-ditetradec-7-enoylglycerol + L-Serine -> CMP + H+ + Phosphatidylserine (ditetradec-7-enoyl, n-C14:1)  (cytosol)

27. Phosphatidylserine decarboxylase (n-C14:1)
   H+ + Phosphatidylserine (ditetradec-7-enoyl, n-C14:1) -> CO2 + Phosphatidylethanolamine (ditetradec-7-enoyl, n-C14:1)  (cytosol)
   Genes: WP_050465407.1

28. Acyl-(acyl carrier protein):phosphate acyltransferase (C16:0)
   H+ + Palmitoyl-ACP (n-C16:0ACP) + Phosphate -> Acyl carrier protein + Hexadecanoyl-phosphate (n-C16:0)  (cytosol)
   Genes: WP_050465475.1 or (WP_007881445.1 and WP_050465475.1)

29. Acyl-phosphate:glycerol-3-phosphate acyltransferase (C16:0)
   Glycerol 3-phosphate + Hexadecanoyl-phosphate (n-C16:0) -> 1-hexadecanoyl-sn-glycerol 3-phosphate + H+ + Phosphate  (cytosol)
   Genes: WP_050462395.1

30. 1-hexadecanoyl-sn-glycerol 3-phosphate O-acyltransferase (n-C16:0), EC 2.3.1.51
   1-hexadecanoyl-sn-glycerol 3-phosphate + Palmitoyl-ACP (n-C16:0ACP) -> Acyl carrier protein + 1,2-dihexadecanoyl-sn-glycerol 3-phosphate  (cytosol)
   Genes: WP_050461802.1 or WP_050462444.1 or WP_050463164.1 or WP_050465197.1

31. CDP-diacylglycerol synthetase (n-C16:0), EC 2.7.7.41
   CTP + H+ + 1,2-dihexadecanoyl-sn-glycerol 3-phosphate -> CDP-1,2-dihexadecanoylglycerol + Diphosphate  (cytosol)
   Genes: WP_050462714.1

32. CDP-Diacylglycerol pyrophostatase (n-C16:0), EC 3.6.1.26
   CDP-1,2-dihexadecanoylglycerol + H2O -> CMP + 2 H+ + 1,2-dihexadecanoyl-sn-glycerol 3-phosphate  (cytosol)
   Genes: WP_083438865.1

33. CDPPT160
   CDP-1,2-dihexadecanoylglycerol + Myo-Inositol -> CMP + H+ + Phosphatidyl 1D myo inositol  (cytosol)

34. Phosphatidylglycerol synthase (n-C16:0), EC 2.7.8.5
   CDP-1,2-dihexadecanoylglycerol + Glycerol 3-phosphate -> CMP + H+ + Phosphatidylglycerophosphate (dihexadecanoyl, n-C16:0)  (cytosol)
   Genes: WP_050465457.1 or WP_050465610.1

35. Phosphatidylglycerol phosphate phosphatase (n-C16:0), EC 3.1.3.27
   H2O + Phosphatidylglycerophosphate (dihexadecanoyl, n-C16:0) -> Phosphatidylglycerol (dihexadecanoyl, n-C16:0) + Phosphate  (cytosol)
   Genes: WP_050465929.1

36. Phosphatidylserine syntase (n-C16:0), EC 2.7.8.8
   CDP-1,2-dihexadecanoylglycerol + L-Serine -> CMP + H+ + Phosphatidylserine (dihexadecanoyl, n-C16:0)  (cytosol)
   Genes: WP_050465406.1

37. Phosphatidylserine decarboxylase (n-C16:0), EC 4.1.1.65
   H+ + Phosphatidylserine (dihexadecanoyl, n-C16:0) -> CO2 + Phosphatidylethanolamine (dihexadecanoyl, n-C16:0)  (cytosol)
   Genes: WP_050465407.1

38. Acyl-(acyl carrier protein):phosphate acyltransferase (C16:1)
   H+ + Cis-hexadec-9-enoyl-[acyl-carrier protein] (n-C16:1) + Phosphate -> Acyl carrier protein + Hexadecanoyl-phosphate (n-C16:1)  (cytosol)
   Genes: WP_050465475.1 or (WP_007881445.1 and WP_050465475.1)

39. Acyl-phosphate:glycerol-3-phosphate acyltransferase (C16:1)
   Glycerol 3-phosphate + Hexadecanoyl-phosphate (n-C16:1) -> 1-hexadec-9-enoyl-sn-glycerol 3-phosphate + H+ + Phosphate  (cytosol)
   Genes: WP_050462395.1

40. 1-hexadec-7-enoyl-sn-glycerol 3-phosphate O-acyltransferase (n-C16:1), EC 2.3.1.51
   1-hexadec-9-enoyl-sn-glycerol 3-phosphate + Cis-hexadec-9-enoyl-[acyl-carrier protein] (n-C16:1) -> Acyl carrier protein + 1,2-dihexadec-9-enoyl-sn-glycerol 3-phosphate  (cytosol)
   Genes: WP_050462444.1 or WP_050463164.1

41. CDP-diacylglycerol synthetase (n-C16:1), EC 2.7.7.41
   CTP + H+ + 1,2-dihexadec-9-enoyl-sn-glycerol 3-phosphate -> CDP-1,2-dihexadec-9-enoylglycerol + Diphosphate  (cytosol)
   Genes: WP_050462714.1

42. CDP-Diacylglycerol pyrophostatase (n-C16:1), EC 3.6.1.26
   CDP-1,2-dihexadec-9-enoylglycerol + H2O -> CMP + 2 H+ + 1,2-dihexadec-9-enoyl-sn-glycerol 3-phosphate  (cytosol)
   Genes: WP_083438865.1

43. Phosphatidylglycerol synthase (n-C16:1), EC 2.7.8.5
   CDP-1,2-dihexadec-9-enoylglycerol + Glycerol 3-phosphate -> CMP + H+ + Phosphatidylglycerophosphate (dihexadec-9-enoyl, n-C16:1)  (cytosol)
   Genes: WP_050465457.1 or WP_050465610.1

44. Phosphatidylglycerol phosphate phosphatase (n-C16:1), EC 3.1.3.27
   H2O + Phosphatidylglycerophosphate (dihexadec-9-enoyl, n-C16:1) -> Phosphatidylglycerol (dihexadec-9-enoyl, n-C16:1) + Phosphate  (cytosol)
   Genes: WP_050465929.1

45. Phosphatidylserine syntase (n-C16:1), EC 2.7.8.8
   CDP-1,2-dihexadec-9-enoylglycerol + L-Serine -> CMP + H+ + Phosphatidylserine (dihexadec-9-enoyl, n-C16:1)  (cytosol)
   Genes: WP_050465406.1

46. Phosphatidylserine decarboxylase (n-C16:1), EC 4.1.1.65
   H+ + Phosphatidylserine (dihexadec-9-enoyl, n-C16:1) -> CO2 + Phosphatidylethanolamine (dihexadec-9enoyl, n-C16:1)  (cytosol)
   Genes: WP_050465407.1

47. Acyl-(acyl carrier protein):phosphate acyltransferase (C18:0)
   H+ + Octadecanoyl-ACP (n-C18:0ACP) + Phosphate -> Acyl carrier protein + Octadecanoyl-phosphate (n-C18:0)  (cytosol)
   Genes: WP_050465475.1 or (WP_007881445.1 and WP_050465475.1)

48. Acyl-phosphate:glycerol-3-phosphate acyltransferase (C18:0)
   Glycerol 3-phosphate + Octadecanoyl-phosphate (n-C18:0) -> 1-octadecanoyl-sn-glycerol 3-phosphate + H+ + Phosphate  (cytosol)
   Genes: WP_050462395.1

49. 1-octadecanoyl-sn-glycerol 3-phosphate O-acyltransferase (n-C18:0), EC 2.3.1.51
   1-octadecanoyl-sn-glycerol 3-phosphate + Octadecanoyl-ACP (n-C18:0ACP) -> Acyl carrier protein + 1,2-dioctadecanoyl-sn-glycerol 3-phosphate  (cytosol)
   Genes: WP_050462444.1 or WP_050463164.1

50. CDP-diacylglycerol synthetase (n-C18:0), EC 2.7.7.41
   CTP + H+ + 1,2-dioctadecanoyl-sn-glycerol 3-phosphate -> CDP-1,2-dioctadecanoylglycerol + Diphosphate  (cytosol)
   Genes: WP_050462714.1

51. CDP-Diacylglycerol pyrophostatase (n-C18:0), EC 3.6.1.26
   CDP-1,2-dioctadecanoylglycerol + H2O -> CMP + 2 H+ + 1,2-dioctadecanoyl-sn-glycerol 3-phosphate  (cytosol)
   Genes: WP_083438865.1

52. Phosphatidylglycerol synthase (n-C18:0), EC 2.7.8.5
   CDP-1,2-dioctadecanoylglycerol + Glycerol 3-phosphate -> CMP + H+ + Phosphatidylglycerophosphate (dioctadecanoyl, n-C18:0)  (cytosol)
   Genes: WP_050465457.1 or WP_050465610.1

53. Phosphatidylglycerol phosphate phosphatase (n-C18:0), EC 3.1.3.27
   H2O + Phosphatidylglycerophosphate (dioctadecanoyl, n-C18:0) -> Phosphatidylglycerol (dioctadecanoyl, n-C18:0) + Phosphate  (cytosol)
   Genes: WP_050465929.1

54. Phosphatidylserine syntase (n-C18:0), EC 2.7.8.8
   CDP-1,2-dioctadecanoylglycerol + L-Serine -> CMP + H+ + Phosphatidylserine (dioctadecanoyl, n-C18:0)  (cytosol)
   Genes: WP_050465406.1

55. Phosphatidylserine decarboxylase (n-C18:0), EC 4.1.1.65
   H+ + Phosphatidylserine (dioctadecanoyl, n-C18:0) -> CO2 + Phosphatidylethanolamine (dioctadecanoyl, n-C18:0)  (cytosol)
   Genes: WP_050465407.1

56. Acyl-(acyl carrier protein):phosphate acyltransferase (C18:1)
   H+ + Cis-octadec-11-enoyl-[acyl-carrier protein] (n-C18:1) + Phosphate -> Acyl carrier protein + Octadecanoyl-phosphate (n-C18:1)  (cytosol)
   Genes: WP_050465475.1 or (WP_007881445.1 and WP_050465475.1)

57. Acyl-phosphate:glycerol-3-phosphate acyltransferase (C18:1)
   Glycerol 3-phosphate + Octadecanoyl-phosphate (n-C18:1) -> 1-octadec-11-enoyl-sn-glycerol 3-phosphate + H+ + Phosphate  (cytosol)
   Genes: WP_050462395.1

58. 1-octadec-7-enoyl-sn-glycerol 3-phosphate O-acyltransferase (n-C18:1), EC 2.3.1.51
   1-octadec-11-enoyl-sn-glycerol 3-phosphate + Cis-octadec-11-enoyl-[acyl-carrier protein] (n-C18:1) -> Acyl carrier protein + 1,2-dioctadec-11-enoyl-sn-glycerol 3-phosphate  (cytosol)
   Genes: WP_050462444.1 or WP_050463164.1

59. CDP-diacylglycerol synthetase (n-C18:1), EC 2.7.7.41
   CTP + H+ + 1,2-dioctadec-11-enoyl-sn-glycerol 3-phosphate -> CDP-1,2-dioctadec-11-enoylglycerol + Diphosphate  (cytosol)
   Genes: WP_050462714.1

60. CDP-Diacylglycerol pyrophostatase (n-C18:1), EC 3.6.1.26
   CDP-1,2-dioctadec-11-enoylglycerol + H2O -> CMP + 2 H+ + 1,2-dioctadec-11-enoyl-sn-glycerol 3-phosphate  (cytosol)
   Genes: WP_083438865.1

61. Phosphatidylglycerol synthase (n-C18:1), EC 2.7.8.5
   CDP-1,2-dioctadec-11-enoylglycerol + Glycerol 3-phosphate -> CMP + H+ + Phosphatidylglycerophosphate (dioctadec-11-enoyl, n-C18:1)  (cytosol)
   Genes: WP_050465457.1 or WP_050465610.1

62. Phosphatidylglycerol phosphate phosphatase (n-C18:1), EC 3.1.3.27
   H2O + Phosphatidylglycerophosphate (dioctadec-11-enoyl, n-C18:1) -> Phosphatidylglycerol (dioctadec-11-enoyl, n-C18:1) + Phosphate  (cytosol)
   Genes: WP_050465929.1

63. Phosphatidylserine syntase (n-C18:1), EC 2.7.8.8
   CDP-1,2-dioctadec-11-enoylglycerol + L-Serine -> CMP + H+ + Phosphatidylserine (dioctadec-11-enoyl, n-C18:1)  (cytosol)
   Genes: WP_050465406.1

64. Phosphatidylserine decarboxylase (n-C18:1), EC 4.1.1.65
   H+ + Phosphatidylserine (dioctadec-11-enoyl, n-C18:1) -> CO2 + Phosphatidylethanolamine (dioctadec-11-enoyl, n-C18:1)  (cytosol)
   Genes: WP_050465407.1

65. Diacylglycerol kinase (n-C16:0), EC 2.7.1.107
   1,2-Diacyl-sn-glycerol (dihexadecanoyl, n-C16:0) + ATP -> ADP + H+ + 1,2-dihexadecanoyl-sn-glycerol 3-phosphate  (cytosol)

66. Glycerophosphodiester phosphodiesterase (Glycerophosphocholine), EC 3.1.4.46
   Sn-Glycero-3-phosphocholine + H2O -> Choline + Glycerol 3-phosphate + H+  (cytosol)
   Genes: WP_050465163.1

67. Glycerol-3-phosphate dehydrogenase (NAD), EC 1.1.1.94
   Glycerol 3-phosphate + Nicotinamide adenine dinucleotide <-> Dihydroxyacetone phosphate + H+ + Nicotinamide adenine dinucleotide - reduced  (cytosol)
   Genes: WP_050461663.1 or WP_050461894.1

68. Glycerol-3-phosphate dehydrogenase (NADP), EC 1.1.1.94
   Dihydroxyacetone phosphate + H+ + Nicotinamide adenine dinucleotide phosphate - reduced -> Glycerol 3-phosphate + Nicotinamide adenine dinucleotide phosphate  (cytosol)
   Genes: WP_050461663.1

69. Glycerophosphodiester phosphodiesterase (Glycerophosphoserine), EC 3.1.4.46
   Glycerophosphoserine + H2O -> Glycerol 3-phosphate + H+ + L-Serine  (cytosol)
   Genes: WP_050465163.1

70. Glycerophosphodiester phosphodiesterase (Glycerophosphoglycerol), EC 3.1.4.46
   Glycerophosphoglycerol + H2O -> Glycerol + Glycerol 3-phosphate + H+  (cytosol)
   Genes: WP_050465163.1

71. Glycerophosphodiester phosphodiesterase (Glycerophosphoinositol), EC 3.1.4.44
   Sn-Glycero-3-phospho-1-inositol + H2O -> Glycerol 3-phosphate + H+ + Myo-Inositol  (cytosol)
   Genes: WP_050465163.1

72. Lysophospholipase L2 (2-acylglycerophosphotidate, n-C12:0), EC 3.1.1.5
   2-dodecanoyl-sn-glycerol 3-phosphate + H2O -> Dodecanoate (n-C12:0) + Glycerol 3-phosphate + 2 H+  (cytosol)

73. 2-acyl-glycerophospho-ethanolamine acyltransferase (n-C12:0)
   2-Acyl-sn-glycero-3-phosphoethanolamine (n-C12:0) + ATP + Dodecanoate (n-C12:0) -> AMP + Phosphatidylethanolamine (didodecanoyl, n-C12:0) + Diphosphate  (cytosol)
   Genes: WP_050463060.1

74. 2-acyl-glycerophospho-glycerol acyltransferase (n-C12:0)
   2-Acyl-sn-glycero-3-phosphoglycerol (n-C12:0) + ATP + Dodecanoate (n-C12:0) -> AMP + Phosphatidylglycerol (didodecanoyl, n-C12:0) + Diphosphate  (cytosol)
   Genes: WP_050463060.1

75. Lysophospholipase L2 (2-acylglycerophosphotidate, n-C14:0), EC 3.1.1.5
   2-tetradecanoyl-sn-glycerol 3-phosphate + H2O -> Glycerol 3-phosphate + 2 H+ + Tetradecanoate (n-C14:0)  (cytosol)

76. 2-acyl-glycerophospho-ethanolamine acyltransferase (n-C14:0)
   2-Acyl-sn-glycero-3-phosphoethanolamine (n-C14:0) + ATP + Tetradecanoate (n-C14:0) -> AMP + Phosphatidylethanolamine (ditetradecanoyl, n-C14:0) + Diphosphate  (cytosol)
   Genes: WP_050463060.1

77. 2-acyl-glycerophospho-glycerol acyltransferase (n-C14:0)
   2-Acyl-sn-glycero-3-phosphoglycerol (n-C14:0) + ATP + Tetradecanoate (n-C14:0) -> AMP + Phosphatidylglycerol (ditetradecanoyl, n-C14:0) + Diphosphate  (cytosol)
   Genes: WP_050463060.1

78. Lysophospholipase L2 (2-acylglycerophosphotidate, n-C14:1), EC 3.1.1.5
   2-tetradec-7-enoyl-sn-glycerol 3-phosphate + H2O -> Glycerol 3-phosphate + 2 H+ + Tetradecenoate (n-C14:1)  (cytosol)

79. 2-acyl-glycerophospho-ethanolamine acyltransferase (n-C14:1)
   2-Acyl-sn-glycero-3-phosphoethanolamine (n-C14:1) + ATP + Tetradecenoate (n-C14:1) -> AMP + Phosphatidylethanolamine (ditetradec-7-enoyl, n-C14:1) + Diphosphate  (cytosol)
   Genes: WP_050463060.1

80. 2-acyl-glycerophospho-glycerol acyltransferase (n-C14:1)
   2-Acyl-sn-glycero-3-phosphoglycerol (n-C14:1) + ATP + Tetradecenoate (n-C14:1) -> AMP + Phosphatidylglycerol (ditetradec-7-enoyl, n-C14:1) + Diphosphate  (cytosol)
   Genes: WP_050463060.1

81. Lysophospholipase L2 (2-acylglycerophosphotidate, n-C16:0), EC 3.1.1.5
   2-hexadecanoyl-sn-glycerol 3-phosphate + H2O -> Glycerol 3-phosphate + 2 H+ + Hexadecanoate (n-C16:0)  (cytosol)

82. 2-acyl-glycerophospho-ethanolamine acyltransferase (n-C16:0), EC 2.3.1.40
   2-Acyl-sn-glycero-3-phosphoethanolamine (n-C16:0) + ATP + Hexadecanoate (n-C16:0) -> AMP + Phosphatidylethanolamine (dihexadecanoyl, n-C16:0) + Diphosphate  (cytosol)
   Genes: WP_050463060.1

83. 2-acyl-glycerophospho-glycerol acyltransferase (n-C16:0)
   2-Acyl-sn-glycero-3-phosphoglycerol (n-C16:0) + ATP + Hexadecanoate (n-C16:0) -> AMP + Phosphatidylglycerol (dihexadecanoyl, n-C16:0) + Diphosphate  (cytosol)
   Genes: WP_050463060.1

84. Lysophospholipase L2 (2-acylglycerophosphotidate, n-C16:1)
   2-hexadec-9-enoyl-sn-glycerol 3-phosphate + H2O -> Glycerol 3-phosphate + 2 H+ + Hexadecenoate (n-C16:1)  (cytosol)

85. 2-acyl-glycerophospho-ethanolamine acyltransferase (n-C16:1)
   2-Acyl-sn-glycero-3-phosphoethanolamine (n-C16:1) + ATP + Hexadecenoate (n-C16:1) -> AMP + Phosphatidylethanolamine (dihexadec-9enoyl, n-C16:1) + Diphosphate  (cytosol)
   Genes: WP_050463060.1

86. 2-acyl-glycerophospho-glycerol acyltransferase (n-C16:1)
   2-Acyl-sn-glycero-3-phosphoglycerol (n-C16:1) + ATP + Hexadecenoate (n-C16:1) -> AMP + Phosphatidylglycerol (dihexadec-9-enoyl, n-C16:1) + Diphosphate  (cytosol)
   Genes: WP_050463060.1

87. Lysophospholipase L2 (2-acylglycerophosphotidate, n-C18:0), EC 3.1.1.5
   2-octadecanoyl-sn-glycerol 3-phosphate + H2O -> Glycerol 3-phosphate + 2 H+ + Octadecanoate (n-C18:0)  (cytosol)

88. 2-acyl-glycerophospho-ethanolamine acyltransferase (n-C18:0), EC 2.3.1.40
   2-Acyl-sn-glycero-3-phosphoethanolamine (n-C18:0) + ATP + Octadecanoate (n-C18:0) -> AMP + Phosphatidylethanolamine (dioctadecanoyl, n-C18:0) + Diphosphate  (cytosol)
   Genes: WP_050463060.1

89. 2-acyl-glycerophospho-glycerol acyltransferase (n-C18:0)
   2-Acyl-sn-glycero-3-phosphoglycerol (n-C18:0) + ATP + Octadecanoate (n-C18:0) -> AMP + Phosphatidylglycerol (dioctadecanoyl, n-C18:0) + Diphosphate  (cytosol)
   Genes: WP_050463060.1

90. Lysophospholipase L2 (2-acylglycerophosphotidate, n-C18:1)
   2-octadec-11-enoyl-sn-glycerol 3-phosphate + H2O -> Glycerol 3-phosphate + 2 H+ + Octadecenoate (n-C18:1)  (cytosol)

91. 2-acyl-glycerophospho-ethanolamine acyltransferase (n-C18:1)
   2-Acyl-sn-glycero-3-phosphoethanolamine (n-C18:1) + ATP + Octadecenoate (n-C18:1) -> AMP + Phosphatidylethanolamine (dioctadec-11-enoyl, n-C18:1) + Diphosphate  (cytosol)
   Genes: WP_050463060.1

Subsystem: Glycerophospholipid metabolism